Organism: Homo sapiens
Evidence: text mining, prediction, high-throughput screens or automatic expansion of pathway diagrams; not curated as such by hand

Text-mined or predicted regulation:
- Transcription factors without a cited paper, each regulates transcription of [this gene product]: CEBPA, CTCF, EGR1, MITF, PRDM14, STAT1 [PAZAR, DoRothEA confidence D]; EBF1, ESR1, PAX5, TCF12 [ENCODE-proximal]; ZNF207 [ReMap, DoRothEA confidence D]

Target: ANGPTL6
Identifier: Q8NI99
Protein name: Angiopoietin-related protein 6